Iron-sulfur cluster biosynthesis in Burkholderia paludis

Class: Cofactor biosynthesis. Proteins placed by automatic annotation (unreviewed entries).

Member: cysteine desulfurase (EC 2.8.1.7). Genes: iscS (BPA30113_05283, A0A6J5D4E0), iscS (BPA30113_04177, A0A6J5EFH2)
  (sulfur carrier)-H + L-cysteine = (sulfur carrier)-SH + L-alanine [RHEA:43892]
